Organism: Enterococcus asini ATCC 700915. Proteins placed by automatic annotation (unreviewed entries).

Sub-pathway: FAD from FMN
Step 1 of 1: FAD synthase (EC 2.7.7.2); riboflavin kinase (EC 2.7.1.26). Genes: UAS_00817 (R2S565)
  FMN + ATP + H(+) = FAD + diphosphate [RHEA:17237]
  riboflavin + ATP = FMN + ADP + H(+) [RHEA:14357]

Pathway: FAD biosynthesis (cofactor biosynthesis) in Enterococcus asini ATCC 700915.
